Organism: Epilithonimonas mollis. Proteins placed by automatic annotation (unreviewed entries).

Member: UDP-glucose--hexose-1-phosphate uridylyltransferase (EC 2.7.7.12). Genes: SAMN05444371_0171 (A0A1M6N405)
  alpha-D-galactose 1-phosphate + UDP-alpha-D-glucose = alpha-D-glucose 1-phosphate + UDP-alpha-D-galactose [RHEA:13989]
Member: UDP-glucose 4-epimerase (EC 5.1.3.2). Genes: SAMN05444371_2956 (A0A1M6TUW3)
  UDP-alpha-D-glucose = UDP-alpha-D-galactose [RHEA:22168]

Pathway: galactose metabolism (carbohydrate metabolism) in Epilithonimonas mollis.
